Malonyl-CoA biosynthesis in Umbelopsis isabellina

Class: Lipid metabolism. Proteins placed by automatic annotation (unreviewed entries).

Sub-pathway: malonyl-CoA from acetyl-CoA
Step 1 of 1: biotin carboxylase (EC 6.3.4.14); acetyl-CoA carboxylase (EC 6.4.1.2). Genes: INT43_005553 (A0A8H7UEC0)
  N(6)-biotinyl-L-lysyl-[protein] + hydrogencarbonate + ATP = N(6)-carboxybiotinyl-L-lysyl-[protein] + ADP + phosphate + H(+) [RHEA:13501]
  hydrogencarbonate + acetyl-CoA + ATP = malonyl-CoA + ADP + phosphate + H(+) [RHEA:11308]
